Organism: Brassica rapa
Source: MapMan bin assignment (PLAZA 5.0)

Genes assigned to this bin (2):
- BraA06t26889Z
- BraA09t36055Z

MapMan bin: Cytoskeleton organisation > microtubular network > microtubule Tubulin heterodimer formation > Augmin gamma-Tubulin Ring Complex recruiting complex > component AUG5
Identifier: 20.1.2.2.5
Parent bin: Cytoskeleton organisation > microtubular network > microtubule Tubulin heterodimer formation > Augmin gamma-Tubulin Ring Complex recruiting complex
